Taurine and hypotaurine metabolism - Borreliella americana
KEGG pathway bame00430
Organism: Borreliella americana (Prokaryotes > Bacteria > Spirochaetota > Borreliella)
Derived from the reference map by orthology, which does not show that the pathway is active here.
Class: Metabolism > Metabolism of other amino acids

Phosphate acetyltransferase-acetate kinase pathway, acetyl-CoA => acetate (module M00579, complete in this genome):
(1) Acetyl-CoA <=> Acetyl phosphate. Acetyl-CoA + Orthophosphate <=> CoA + Acetyl phosphate (R00230, EC 2.3.1.8). Catalysed by phosphate acetyltransferase: pta (QIA01_02930).
(2) Acetyl phosphate <=> Acetate. ATP + Acetate <=> ADP + Acetyl phosphate (R00315, EC 2.7.2.1). Catalysed by acetate kinase: QIA01_03120.

Modules complete in this genome:
- Phosphate acetyltransferase-acetate kinase pathway, acetyl-CoA => acetate (M00579)
